Organism: Lactuca sativa
Source: MapMan bin assignment (PLAZA 5.0)

Plastidial (21):
Lsat_1_v5_gn_0_16540, Lsat_1_v5_gn_1_781, Lsat_1_v5_gn_2_128820, Lsat_1_v5_gn_2_79400, Lsat_1_v5_gn_2_83701, Lsat_1_v5_gn_3_125561, Lsat_1_v5_gn_3_139581, Lsat_1_v5_gn_3_28500, Lsat_1_v5_gn_3_49280, Lsat_1_v5_gn_4_154560, Lsat_1_v5_gn_5_101801, Lsat_1_v5_gn_5_113460, Lsat_1_v5_gn_6_13640, Lsat_1_v5_gn_6_31220, Lsat_1_v5_gn_7_41120, Lsat_1_v5_gn_7_76981, Lsat_1_v5_gn_8_160241, Lsat_1_v5_gn_8_88401, Lsat_1_v5_gn_9_1861, Lsat_1_v5_gn_9_46301, Lsat_1_v5_gn_9_84140

Mitochondrial (21):
Lsat_1_v5_gn_4_70780 Lsat_1_v5_gn_3_135080 Lsat_1_v5_gn_6_62361 Lsat_1_v5_gn_6_112880 Lsat_1_v5_gn_0_47341 Lsat_1_v5_gn_4_103720 Lsat_1_v5_gn_6_26301 Lsat_1_v5_gn_8_116740 Lsat_1_v5_gn_4_98021 Lsat_1_v5_gn_4_28301 Lsat_1_v5_gn_2_69440 Lsat_1_v5_gn_1_11261 Lsat_1_v5_gn_7_7020 Lsat_1_v5_gn_6_62401 Lsat_1_v5_gn_4_38500 Lsat_1_v5_gn_4_46020 Lsat_1_v5_gn_0_32461 Lsat_1_v5_gn_9_88941 Lsat_1_v5_gn_8_86560 Lsat_1_v5_gn_5_158800 Lsat_1_v5_gn_4_41901

MapMan bin: RNA processing > organelle machinery > pre-mRNA splicing
Identifier: 16.11.4
Parent bin: RNA processing > organelle machinery
Child terms with annotated genes: RNA processing > organelle machinery > pre-mRNA splicing > plastidial RNA splicing (21); RNA processing > organelle machinery > pre-mRNA splicing > mitochondrial RNA splicing (21)
